XMP biosynthesis via de novo pathway in Bordetella genomosp. 5

Class: Purine metabolism. Proteins placed by automatic annotation (unreviewed entries).

Sub-pathway: XMP from IMP
Step 1 of 1: IMP dehydrogenase (EC 1.1.1.205). Genes: guaB (CAL25_06900, A0A261TVK1)
  IMP + NAD(+) + H2O = XMP + NADH + H(+) [RHEA:11708]
